Pathway: Valine, leucine and isoleucine degradation - Streptomyces rectiverticillatus
KEGG pathway srk00280
Organism: Streptomyces rectiverticillatus (Prokaryotes > Bacteria > Actinomycetota > Streptomyces)
Projected from a reference pathway through KEGG orthologs, so not all of it need apply to this organism.
Class: Metabolism > Amino acid metabolism

Propanoyl-CoA metabolism, propanoyl-CoA => succinyl-CoA (module M00741, complete in this genome):
1. Propanoyl-CoA => (S)-Methylmalonyl-CoA. ATP + Propanoyl-CoA + HCO3- <=> ADP + Orthophosphate + (S)-Methylmalonyl-CoA (R01859, EC 6.4.1.3). Catalysed by acetyl-CoA/propionyl-CoA/long-chain acyl-CoA carboxylase, biotin carboxylase, biotin carboxyl carrier protein: FGW37_20565, FGW37_31705; propionyl-CoA/long-chain acyl-CoA carboxylase carboxyl transferase subunit: FGW37_20625; acyl-CoA carboxylase epsilon subunit: FGW37_20620.
2. (S)-Methylmalonyl-CoA <=> (R)-Methylmalonyl-CoA. (R)-Methylmalonyl-CoA <=> (S)-Methylmalonyl-CoA (R02765, EC 5.1.99.1). Catalysed by methylmalonyl-CoA/ethylmalonyl-CoA epimerase: mce (FGW37_22710).
3. (R)-Methylmalonyl-CoA <=> Succinyl-CoA (R00833, EC 5.4.99.2). Catalysed by methylmalonyl-CoA mutase: scpA (FGW37_04520), mutA (FGW37_04525); methylmalonyl-CoA mutase, N-terminal domain: FGW37_20265.

Leucine degradation, leucine => acetoacetate + acetyl-CoA (module M00036, partly present):
1. L-Leucine <=> 4-Methyl-2-oxopentanoate. L-Leucine + 2-Oxoglutarate <=> 4-Methyl-2-oxopentanoate + L-Glutamate (R01090, EC 2.6.1.42). Catalysed by branched-chain amino acid aminotransferase: FGW37_06235, FGW37_23320.
2. 4-Methyl-2-oxopentanoate + Enzyme N6-(lipoyl)lysine => [Dihydrolipoyllysine-residue (2-methylpropanoyl)transferase] S-(3-methylbutanoyl)dihydrolipoyllysine. 4-Methyl-2-oxopentanoate + Thiamin diphosphate <=> 3-Methyl-1-hydroxybutyl-ThPP + CO2 (R07601, EC 1.2.4.4). Catalysed by 2-oxoisovalerate dehydrogenase E1 component subunit alpha: pdhA (FGW37_16015), pdhA (FGW37_16085); 2-oxoisovalerate dehydrogenase E1 component subunit beta: FGW37_16010, FGW37_16080. Then: 3-Methyl-1-hydroxybutyl-ThPP + Enzyme N6-(lipoyl)lysine <=> [Dihydrolipoyllysine-residue (2-methylpropanoyl)transferase] S-(3-methylbutanoyl)dihydrolipoyllysine + Thiamin diphosphate (R07602, EC 1.2.4.4). Catalysed by 2-oxoisovalerate dehydrogenase E1 component subunit alpha: pdhA; 2-oxoisovalerate dehydrogenase E1 component subunit beta: FGW37_16010, FGW37_16080.
3. [Dihydrolipoyllysine-residue (2-methylpropanoyl)transferase] S-(3-methylbutanoyl)dihydrolipoyllysine => 3-Methylbutanoyl-CoA + Enzyme N6-(dihydrolipoyl)lysine. 3-Methylbutanoyl-CoA + Enzyme N6-(dihydrolipoyl)lysine <=> CoA + [Dihydrolipoyllysine-residue (2-methylpropanoyl)transferase] S-(3-methylbutanoyl)dihydrolipoyllysine (R04097, EC 2.3.1.168). Catalysed by 2-oxoisovalerate dehydrogenase E2 component (dihydrolipoyl transacylase): FGW37_16005, FGW37_16075.
4. Enzyme N6-(dihydrolipoyl)lysine => Enzyme N6-(lipoyl)lysine. Enzyme N6-(dihydrolipoyl)lysine + NAD+ <=> Enzyme N6-(lipoyl)lysine + NADH + H+ (R07618, EC 1.8.1.4). Catalysed by dihydrolipoyl dehydrogenase: lpdA (FGW37_09185), lpdA (FGW37_25565).
5. From the product of step 3: 3-Methylbutanoyl-CoA => 3-Methylcrotonyl-CoA. 3-Methylbutanoyl-CoA + FAD <=> 3-Methylcrotonyl-CoA + FADH2 (R04095, EC 1.3.8.7). Catalysed by acyl-CoA dehydrogenase: FGW37_06970, FGW37_26180, FGW37_27240, FGW37_31200.
6. 3-Methylcrotonyl-CoA => 3-Methylglutaconyl-CoA. ATP + 3-Methylcrotonyl-CoA + HCO3- <=> ADP + Orthophosphate + 3-Methylglutaconyl-CoA (R04138, EC 6.4.1.4). Catalysed by 3-methylcrotonyl-CoA carboxylase alpha subunit: FGW37_11605; 3-methylcrotonyl-CoA carboxylase beta subunit: FGW37_11600.
7. 3-Methylglutaconyl-CoA <=> (S)-3-Hydroxy-3-methylglutaryl-CoA. Reaction R02085. No gene is listed for this step.
8. (S)-3-Hydroxy-3-methylglutaryl-CoA => Acetoacetate. (S)-3-Hydroxy-3-methylglutaryl-CoA <=> Acetyl-CoA + Acetoacetate (R01360, EC 4.1.3.4). Catalysed by hydroxymethylglutaryl-CoA lyase: FGW37_11610.

Further reactions:
* 3-Methyl-2-oxobutanoic acid + Thiamin diphosphate => 2-Methyl-1-hydroxypropyl-ThPP. 3-Methyl-2-oxobutanoic acid + Thiamin diphosphate <=> 2-Methyl-1-hydroxypropyl-ThPP + CO2 (R07599, EC 1.2.4.4). Catalysed by 2-oxoisovalerate dehydrogenase E1 component subunit alpha: pdhA; 2-oxoisovalerate dehydrogenase E1 component subunit beta: FGW37_16010, FGW37_16080.
* 2-Methyl-1-hydroxypropyl-ThPP + Enzyme N6-(lipoyl)lysine <=> [Dihydrolipoyllysine-residue (2-methylpropanoyl)transferase] S-(2-methylpropanoyl)dihydrolipoyllysine + Thiamin diphosphate (R07600, EC 1.2.4.4). Catalysed by 2-oxoisovalerate dehydrogenase E1 component subunit alpha: pdhA; 2-oxoisovalerate dehydrogenase E1 component subunit beta: FGW37_16010, FGW37_16080.
* (S)-3-Methyl-2-oxopentanoic acid + Thiamin diphosphate => 2-Methyl-1-hydroxybutyl-ThPP. (S)-3-Methyl-2-oxopentanoic acid + Thiamin diphosphate <=> 2-Methyl-1-hydroxybutyl-ThPP + CO2 (R07603, EC 1.2.4.4). Catalysed by 2-oxoisovalerate dehydrogenase E1 component subunit alpha: pdhA; 2-oxoisovalerate dehydrogenase E1 component subunit beta: FGW37_16010, FGW37_16080.
* Enzyme N6-(lipoyl)lysine + 2-Methyl-1-hydroxybutyl-ThPP => [Dihydrolipoyllysine-residue (2-methylpropanoyl)transferase] S-(2-methylbutanoyl)dihydrolipoyllysine + Thiamin diphosphate. 2-Methyl-1-hydroxybutyl-ThPP + Enzyme N6-(lipoyl)lysine <=> [Dihydrolipoyllysine-residue (2-methylpropanoyl)transferase] S-(2-methylbutanoyl)dihydrolipoyllysine + Thiamin diphosphate (R07604, EC 1.2.4.4). Catalysed by 2-oxoisovalerate dehydrogenase E1 component subunit alpha: pdhA; 2-oxoisovalerate dehydrogenase E1 component subunit beta: FGW37_16010, FGW37_16080.
* [Dihydrolipoyllysine-residue (2-methylpropanoyl)transferase] S-(2-methylbutanoyl)dihydrolipoyllysine => (S)-2-Methylbutanoyl-CoA + Enzyme N6-(dihydrolipoyl)lysine. (S)-2-Methylbutanoyl-CoA + Enzyme N6-(dihydrolipoyl)lysine <=> CoA + [Dihydrolipoyllysine-residue (2-methylpropanoyl)transferase] S-(2-methylbutanoyl)dihydrolipoyllysine (R03174, EC 2.3.1.168). Catalysed by 2-oxoisovalerate dehydrogenase E2 component (dihydrolipoyl transacylase): FGW37_16005, FGW37_16075.
* (S)-2-Methylbutanoyl-CoA => 2-Methylbut-2-enoyl-CoA. (S)-2-Methylbutanoyl-CoA + Acceptor <=> 2-Methylbut-2-enoyl-CoA + Reduced acceptor (R03172, EC 1.3.8.5, 1.3.8.7). Catalysed by acyl-CoA dehydrogenase: FGW37_06970, FGW37_26180, FGW37_27240, FGW37_31200; short-chain 2-methylacyl-CoA dehydrogenase: FGW37_30950; short-chain 2-methylacyl-CoA dehydrogenase: FGW37_11615.
* 2-Methylbut-2-enoyl-CoA => (2S,3S)-3-Hydroxy-2-methylbutanoyl-CoA. (2S,3S)-3-Hydroxy-2-methylbutanoyl-CoA <=> 2-Methylbut-2-enoyl-CoA + H2O (R04204, EC 4.2.1.17). Catalysed by enoyl-CoA hydratase: FGW37_23000; 3-hydroxyacyl-CoA dehydrogenase / enoyl-CoA hydratase / 3-hydroxybutyryl-CoA epimerase: FGW37_26950.
* (2S,3S)-3-Hydroxy-2-methylbutanoyl-CoA <=> 2-Methylacetoacetyl-CoA. (2S,3S)-3-Hydroxy-2-methylbutanoyl-CoA + NAD+ <=> 2-Methylacetoacetyl-CoA + NADH + H+ (R04203, EC 1.1.1.35). Catalysed by 3-hydroxyacyl-CoA dehydrogenase / enoyl-CoA hydratase / 3-hydroxybutyryl-CoA epimerase: FGW37_26950.
* 2-Methylacetoacetyl-CoA => Propanoyl-CoA + Acetyl-CoA. Propanoyl-CoA + Acetyl-CoA <=> CoA + 2-Methylacetoacetyl-CoA (R00927, EC 2.3.1.16). Catalysed by acetyl-CoA acyltransferase: FGW37_09965, FGW37_25350, FGW37_28050.
* Acetyl-CoA <=> Acetoacetyl-CoA. 2 Acetyl-CoA <=> CoA + Acetoacetyl-CoA (R00238, EC 2.3.1.16, 2.3.1.9). Catalysed by acetyl-CoA C-acetyltransferase: FGW37_03515, FGW37_12850, FGW37_22715, FGW37_26955; acetyl-CoA acyltransferase: FGW37_09965, FGW37_25350, FGW37_28050.
* [Dihydrolipoyllysine-residue (2-methylpropanoyl)transferase] S-(2-methylpropanoyl)dihydrolipoyllysine => 2-Methylpropanoyl-CoA + Enzyme N6-(dihydrolipoyl)lysine. 2-Methylpropanoyl-CoA + Enzyme N6-(dihydrolipoyl)lysine <=> CoA + [Dihydrolipoyllysine-residue (2-methylpropanoyl)transferase] S-(2-methylpropanoyl)dihydrolipoyllysine (R02662, EC 2.3.1.168). Catalysed by 2-oxoisovalerate dehydrogenase E2 component (dihydrolipoyl transacylase): FGW37_16005, FGW37_16075.
* 2-Methylpropanoyl-CoA => 2-Methylprop-2-enoyl-CoA. 2-Methylpropanoyl-CoA + Acceptor <=> 2-Methylprop-2-enoyl-CoA + Reduced acceptor (R02661, EC 1.3.8.5, 1.3.8.7). Catalysed by acyl-CoA dehydrogenase: FGW37_06970, FGW37_26180, FGW37_27240, FGW37_31200; short-chain 2-methylacyl-CoA dehydrogenase: FGW37_30950; short-chain 2-methylacyl-CoA dehydrogenase: FGW37_11615.
* 2-Methylprop-2-enoyl-CoA => (S)-3-Hydroxyisobutyryl-CoA. 2-Methylprop-2-enoyl-CoA + H2O <=> (S)-3-Hydroxyisobutyryl-CoA (R04224, EC 4.2.1.17). Catalysed by enoyl-CoA hydratase: FGW37_23000; 3-hydroxyacyl-CoA dehydrogenase / enoyl-CoA hydratase / 3-hydroxybutyryl-CoA epimerase: FGW37_26950.
* (S)-Methylmalonate semialdehyde => Methylmalonate. (S)-Methylmalonate semialdehyde + NAD+ + H2O <=> Methylmalonate + NADH + H+ (R03869, EC 1.2.1.3). Catalysed by aldehyde dehydrogenase (NAD+): FGW37_06985, FGW37_09895, FGW37_18260, FGW37_20510, FGW37_32815.
* 3-Methylcrotonyl-CoA <=> 3-Hydroxyisovaleryl-CoA. 3-Hydroxyisovaleryl-CoA <=> 3-Methylcrotonyl-CoA + H2O (R04137, EC 4.2.1.17). Catalysed by enoyl-CoA hydratase: FGW37_23000; 3-hydroxyacyl-CoA dehydrogenase / enoyl-CoA hydratase / 3-hydroxybutyryl-CoA epimerase: FGW37_26950.
* Acetoacetate => Acetoacetyl-CoA. ATP + Acetoacetate + CoA <=> AMP + Diphosphate + Acetoacetyl-CoA (R01357, EC 6.2.1.16). Catalysed by acetoacetyl-CoA synthetase: FGW37_04830.
* L-Valine <=> 3-Methyl-2-oxobutanoic acid. L-Valine + 2-Oxoglutarate <=> 3-Methyl-2-oxobutanoic acid + L-Glutamate (R01214, EC 2.6.1.42). Catalysed by branched-chain amino acid aminotransferase: FGW37_06235, FGW37_23320.
* L-Valine <=> 3-Methyl-2-oxobutanoic acid. L-Valine + H2O + NAD+ <=> 3-Methyl-2-oxobutanoic acid + Ammonia + NADH + H+ (R01434, EC 1.4.1.23). Catalysed by valine dehydrogenase (NAD+): FGW37_15225.
* 2-Methyl-3-oxopropanoate => Propanoyl-CoA. 2-Methyl-3-oxopropanoate + CoA + NAD+ <=> Propanoyl-CoA + CO2 + NADH + H+ (R00922, EC 1.2.1.27). Catalysed by malonate-semialdehyde dehydrogenase (acetylating) / methylmalonate-semialdehyde dehydrogenase: FGW37_11460.
* L-Isoleucine <=> (S)-3-Methyl-2-oxopentanoic acid. L-Isoleucine + 2-Oxoglutarate <=> (S)-3-Methyl-2-oxopentanoic acid + L-Glutamate (R02199, EC 2.6.1.42). Catalysed by branched-chain amino acid aminotransferase: FGW37_06235, FGW37_23320.
* L-3-Aminoisobutanoate <=> (S)-Methylmalonate semialdehyde. L-3-Aminoisobutanoate + 2-Oxoglutarate <=> (S)-Methylmalonate semialdehyde + L-Glutamate (R04188, EC 2.6.1.22). Catalysed by 4-aminobutyrate aminotransferase / (S)-3-amino-2-methylpropionate transaminase / 5-aminovalerate transaminase: gabT (FGW37_23915).

Compounds on the reference map, across all species:
Acetyl-CoA; Thiamin diphosphate; Succinyl-CoA; Propanoyl-CoA; L-Leucine; 3-Methyl-2-oxobutanoic acid; Acetoacetate; L-Valine; 4-Methyl-2-oxopentanoate; Acetoacetyl-CoA; 2-Methyl-3-oxopropanoate; (S)-3-Hydroxy-3-methylglutaryl-CoA; L-Isoleucine; 2-Methylpropanoyl-CoA; (S)-3-Methyl-2-oxopentanoic acid; (S)-Methylmalonyl-CoA; (R)-3-Amino-2-methylpropanoate; (R)-Methylmalonyl-CoA; Methylmalonate; 3-Methylbutanoyl-CoA; 3-Methylcrotonyl-CoA; 3-Methylglutaconyl-CoA; L-3-Aminoisobutanoate; 2-Methylacetoacetyl-CoA; 2-Methylbut-2-enoyl-CoA; 2-Methylprop-2-enoyl-CoA; (2S,3S)-3-Hydroxy-2-methylbutanoyl-CoA; Branched chain fatty acid; 3-Hydroxyisovaleryl-CoA; (S)-3-Hydroxyisobutyryl-CoA; (S)-3-Hydroxyisobutyrate; (S)-Methylmalonate semialdehyde; Enzyme N6-(lipoyl)lysine; Enzyme N6-(dihydrolipoyl)lysine; 3-Methyl-1-hydroxybutyl-ThPP; [Dihydrolipoyllysine-residue (2-methylpropanoyl)transferase] S-(3-methylbutanoyl)dihydrolipoyllysine; 2-Methyl-1-hydroxypropyl-ThPP; [Dihydrolipoyllysine-residue (2-methylpropanoyl)transferase] S-(2-methylpropanoyl)dihydrolipoyllysine; 2-Methyl-1-hydroxybutyl-ThPP; [Dihydrolipoyllysine-residue (2-methylpropanoyl)transferase] S-(2-methylbutanoyl)dihydrolipoyllysine; (S)-2-Methylbutanoyl-CoA; 3-Hydroxyisovalerate

Modules complete in this genome:
* Propanoyl-CoA metabolism, propanoyl-CoA => succinyl-CoA (M00741)

Related pathways:
* Citrate cycle (TCA cycle); Pyrimidine metabolism; Valine, leucine and isoleucine biosynthesis; Propanoate metabolism; Terpenoid backbone biosynthesis; Biosynthesis of type II polyketide backbone
